# RNA biosynthesis > transcriptional regulation > transcription factor (TUB)

Organism: Hordeum vulgare
Source: MapMan bin assignment (PLAZA 5.0)

Genes assigned to this bin (12):
- Horvu_MOREX_1H01G481700
- Horvu_MOREX_1H01G494800
- Horvu_MOREX_2H01G139900
- Horvu_MOREX_2H01G782800
- Horvu_MOREX_3H01G365200
- Horvu_MOREX_3H01G510600
- Horvu_MOREX_4H01G134900
- Horvu_MOREX_4H01G262200
- Horvu_MOREX_5H01G216500
- Horvu_MOREX_6H01G197700
- Horvu_MOREX_6H01G417300
- Horvu_MOREX_7H01G447000

Identifier: 15.5.21
Parent bin: RNA biosynthesis > transcriptional regulation
